Organism: Brachypodium distachyon
Source: BrachyCyc Gramene table (computationally predicted pathway/genome database)

Steps:
1. a triacyl-sn-glycerol + H2O => a 1,2-diacyl-sn-glycerol + a fatty acid + H+ (EC 3.1.1.34, 3.1.1.3)
   enzyme: triglyceride lipase activity, encoded by BRADI1G62520, BRADI5G15300, BRADI5G24630, BRADI3G36540, BRADI4G20230, BRADI1G18490, BRADI2G47970, BRADI1G46090, BRADI3G43530, BRADI2G35450, BRADI2G45300, BRADI2G09060, BRADI4G38890, BRADI2G15750, BRADI3G57950, BRADI2G45260, BRADI2G45270, BRADI4G23367, BRADI2G60110, BRADI4G29600, BRADI2G57770, BRADI4G20220, BRADI2G57760, BRADI3G14850, BRADI1G03050, BRADI3G10550, BRADI5G14097, BRADI4G11330, BRADI2G15760, BRADI2G27340, BRADI2G35440, BRADI2G26660, BRADI2G43730, BRADI3G50430
   enzyme: carboxylesterase activity, encoded by BRADI4G05100, BRADI2G11800, BRADI4G11080, BRADI3G57100, BRADI4G38645, BRADI2G00831, BRADI1G27790, BRADI1G44137
   enzyme: catalytic activity, encoded by BRADI1G60810, BRADI1G23675, BRADI3G23380, BRADI2G25130, BRADI3G52760, BRADI1G21350
   enzyme: unnamed (annotated "lipid metabolic process"), encoded by BRADI1G04310, BRADI2G50610, BRADI4G08200
2. a 1,2-diacyl-sn-glycerol + H2O => a 2-acylglycerol + a fatty acid + H+ (EC 3.1.1.116, 3.1.1.79, 3.1.1.34)
   no enzyme is linked to this step in the database
3. a 2-acylglycerol + H2O => glycerol + a fatty acid + H+ (EC 3.1.1.23, 3.1.1.79)
   no enzyme is linked to this step in the database

Genes (51): BRADI1G62520, BRADI5G15300, BRADI5G24630, BRADI3G36540, BRADI4G05100, BRADI2G11800, BRADI4G20230, BRADI1G60810, BRADI1G23675, BRADI1G18490, BRADI2G47970, BRADI1G46090, BRADI3G43530, BRADI2G35450, BRADI4G11080, BRADI3G57100, BRADI2G45300, BRADI3G23380, BRADI2G09060, BRADI4G38645, BRADI4G38890, BRADI2G15750, BRADI2G00831, BRADI3G57950, BRADI2G45260, BRADI1G04310, BRADI1G27790, BRADI2G45270, BRADI4G23367, BRADI2G60110, BRADI4G29600, BRADI2G57770, BRADI4G20220, BRADI2G25130, BRADI3G52760, BRADI2G50610, BRADI1G21350, BRADI2G57760, BRADI1G44137, BRADI4G08200, BRADI3G14850, BRADI1G03050, BRADI3G10550, BRADI5G14097, BRADI4G11330, BRADI2G15760, BRADI2G27340, BRADI2G35440, BRADI2G26660, BRADI2G43730, BRADI3G50430

The pathway described above is: triacylglycerol degradation

Identifier: LIPAS-PWY
Synonyms: triacylglyceride degradation; triacylglycerol hydrolysis; lipolysis
Pathway class: Fatty Acid and Lipid Degradation
Linked pathways: a 1-monoglyceride -> monoacylglycerol metabolism; a triglyceride -> triacylglycerol biosynthesis
Evidence in the reference record: computational

Summary (from the reference record of this pathway):
Triacylglycerol (TAG) degradation is critical to many plants for which lipids rather than carbohydrates are the major seed storage reserves. The breakdown of the seed storage lipid provides carbon skeletons and energy that can drive postgerminative plant growth before the plant root system and photosynthetic capacity are fully established. TAG degradation occurs in the seed oil body where TAG is deposited and stored. The liberated free fatty acids are transported to glyoxysomes where they are converted to acetyl-CoAs via the beta oxidation pathway (fatty acid β-oxidation II (peroxisome)). The acetyl-CoAs are eventually converted to carbohydrates via glyoxylate cycle (superpathway of glyoxylate cycle and fatty acid degradation). It is generally thought that the hydrolytic attack of TAG primarily occurs at the sn-1 or sn-3 positions but not the sn-2 position. Sn-2 monoacylglycerols are naturally racemized to sn-1 monoacylglycerols to be completely hydrolyzed by monoacylglycerol lipases (pg255 in). Despite the importance of the pathway for plants, there is still not much known about the plant enzymes and genes of the pathway, especially di- and mono-acylglycerol lipases. To date, only an Arabidopsis triacylglycerol lipase has been biochemically and genetically proven to play a role in the breakdown of seed storage TAG during seed germination.
